Organism: Brevundimonas variabilis. Proteins placed by automatic annotation (unreviewed entries).

Member: phosphoenolpyruvate carboxykinase (GTP) (EC 4.1.1.32). Genes: pckG (GGR13_001041, A0A7W9CHQ9)
  oxaloacetate + GTP = phosphoenolpyruvate + GDP + CO2 [RHEA:10388]
Member: glucose-6-phosphate isomerase (EC 5.3.1.9). Genes: pgi (GGR13_000605, A0A7W9FEZ3)
  alpha-D-glucose 6-phosphate = beta-D-fructose 6-phosphate [RHEA:11816]
Member: triose-phosphate isomerase (EC 5.3.1.1). Genes: tpiA (GGR13_003103, A0A7W9FFL6)
  D-glyceraldehyde 3-phosphate = dihydroxyacetone phosphate [RHEA:18585]

Pathway: gluconeogenesis (carbohydrate biosynthesis) in Brevundimonas variabilis.
